A KEGG organism pathway
Organism: Rickettsia oklahomensis (Prokaryotes > Bacteria > Alphaproteobacteria > Rickettsia)
Projected from a reference pathway through KEGG orthologs, so not all of it need apply to this organism.
Only part of this genome's gene assignments is listed here.

Interactions and regulation (reference wiring, genes placed by orthology)
* Key: -> activation, -| inhibition, => induced expression, =| repressed expression, --- binding, -+- dissociation, ..> indirect effect, -/- lost interaction, ... state change.
* beta-Lactam antibiotics -| mrdA

Genes
* mrdA (AAGW17_04935): penicillin-binding protein 2 [K05515; EC 3.4.16.4]

This pathway is beta-Lactam resistance - Rickettsia oklahomensis.
KEGG pathway rof01501
Class: Human Diseases > Drug resistance: antimicrobial
